Organism: Setaria viridis
Source: MapMan bin assignment (PLAZA 5.0)

Genes assigned to this bin (2):
- LOC117842074 (probable 26S proteasome non-ATPase regulatory subunit 3)
- LOC117860855 (probable 26S proteasome non-ATPase regulatory subunit 3)

MapMan bin: Protein homeostasis > ubiquitin-proteasome system > 26S proteasome > 19S regulatory particle > non-ATPase components > regulatory component RPN3
Identifier: 19.2.5.2.2.3
Parent bin: Protein homeostasis > ubiquitin-proteasome system > 26S proteasome > 19S regulatory particle > non-ATPase components
